Organism: Beta vulgaris subsp. vulgaris
Source: MapMan bin assignment (MapMan store resource 534)

Genes assigned to this bin (1):
- bv6_146360_djfe

MapMan bin: Multi-process regulation > circadian clock system > morning element regulation > activation factor (LWD)
Identifier: 27.1.5.1
Parent bin: Multi-process regulation > circadian clock system > morning element regulation
